UMP biosynthesis via de novo pathway in Brevundimonas halotolerans

Class: Pyrimidine metabolism. Proteins placed by automatic annotation (unreviewed entries).

Sub-pathway: (S)-dihydroorotate from bicarbonate
Step 1 of 3: carbamoyl-phosphate synthase (glutamine-hydrolyzing) (EC 6.3.5.5); glutaminase (EC 3.5.1.2). Genes: carA (FHS65_001805, A0A7W9A401)
  hydrogencarbonate + L-glutamine + 2 ATP + H2O = carbamoyl phosphate + L-glutamate + 2 ADP + phosphate + 2 H(+) [RHEA:18633]
  L-glutamine + H2O = L-glutamate + NH4(+) [RHEA:15889]
Step 1 of 3: carbamoyl-phosphate synthase (glutamine-hydrolyzing) (EC 6.3.5.5); carbamoyl-phosphate synthase (ammonia) (EC 6.3.4.16). Genes: carB (FHS65_001800, A0A7W9E771)
  hydrogencarbonate + L-glutamine + 2 ATP + H2O = carbamoyl phosphate + L-glutamate + 2 ADP + phosphate + 2 H(+) [RHEA:18633]
  hydrogencarbonate + NH4(+) + 2 ATP = carbamoyl phosphate + 2 ADP + phosphate + 2 H(+) [RHEA:18029]
Step 2 of 3: aspartate carbamoyltransferase (EC 2.1.3.2). Genes: pyrB (FHS65_000331, A0A7W9A1C1)
  carbamoyl phosphate + L-aspartate = N-carbamoyl-L-aspartate + phosphate + H(+) [RHEA:20013]

Sub-pathway: orotate from (S)-dihydroorotate (quinone route)
Step 1 of 1: dihydroorotate dehydrogenase (quinone) (EC 1.3.5.2). Genes: FHS65_001991 (A0A7W9A4F3)
  (S)-dihydroorotate + a quinone = orotate + a quinol [RHEA:30187]

Sub-pathway: UMP from orotate
Step 1 of 2: orotate phosphoribosyltransferase (EC 2.4.2.10). Genes: pyrE (FHS65_001612, A0A7W9A3N7)
  orotidine 5'-phosphate + diphosphate = orotate + 5-phospho-alpha-D-ribose 1-diphosphate [RHEA:10380]
Step 2 of 2: orotidine-5'-phosphate decarboxylase (EC 4.1.1.23). Genes: pyrF (FHS65_001134, A0A7W9A2W5)
  orotidine 5'-phosphate + H(+) = UMP + CO2 [RHEA:11596]
